A KEGG organism pathway
Organism: Clostridium perfringens ATCC 13124 (Prokaryotes > Bacteria > Clostridia > Clostridium)
Genes are placed on KEGG's reference pathway by orthology. The organism may not use every step.

Reactions
* 3-Methyl-2-oxobutanoic acid => L-Valine. L-Valine + 2-Oxoglutarate <=> 3-Methyl-2-oxobutanoic acid + L-Glutamate (R01214, EC 2.6.1.42). Catalysed by branched-chain amino acid aminotransferase: ilvE (CPF_1772).
* (S)-3-Methyl-2-oxopentanoic acid => L-Isoleucine. L-Isoleucine + 2-Oxoglutarate <=> (S)-3-Methyl-2-oxopentanoic acid + L-Glutamate (R02199, EC 2.6.1.42). Catalysed by branched-chain amino acid aminotransferase: ilvE.
* L-Threonine => 2-Oxobutanoate. L-Threonine <=> 2-Oxobutanoate + Ammonia (R00996, EC 4.3.1.19). Catalysed by threonine dehydratase: tdcB (CPF_1368).
* L-Leucine <=> 4-Methyl-2-oxopentanoate. L-Leucine + 2-Oxoglutarate <=> 4-Methyl-2-oxopentanoate + L-Glutamate (R01090, EC 2.6.1.42). Catalysed by branched-chain amino acid aminotransferase: ilvE.

The pathway described above: Valine, leucine and isoleucine biosynthesis - Clostridium perfringens ATCC 13124
KEGG pathway cpf00290
Class: Metabolism > Amino acid metabolism
